L-arginine biosynthesis in Vagococcus bubulae

Class: Amino-acid biosynthesis. Proteins placed by automatic annotation (unreviewed entries).

Sub-pathway: carbamoyl phosphate from bicarbonate
Step 1 of 1: carbamoyl-phosphate synthase (glutamine-hydrolyzing) (EC 6.3.5.5). Genes: carA (CBF36_00830, A0A429ZRL1)
  hydrogencarbonate + L-glutamine + 2 ATP + H2O = carbamoyl phosphate + L-glutamate + 2 ADP + phosphate + 2 H(+) [RHEA:18633]
  L-glutamine + H2O = L-glutamate + NH4(+) [RHEA:15889]
Step 1 of 1: carbamoyl-phosphate synthase (glutamine-hydrolyzing) (EC 6.3.5.5); carbamoyl-phosphate synthase (ammonia) (EC 6.3.4.16). Genes: carB (CBF36_00825, A0A429ZRH7)
  hydrogencarbonate + L-glutamine + 2 ATP + H2O = carbamoyl phosphate + L-glutamate + 2 ADP + phosphate + 2 H(+) [RHEA:18633]
  hydrogencarbonate + NH4(+) + 2 ATP = carbamoyl phosphate + 2 ADP + phosphate + 2 H(+) [RHEA:18029]

Sub-pathway: L-arginine from L-ornithine and carbamoyl phosphate
Step 2 of 3: argininosuccinate synthase (EC 6.3.4.5). Genes: argG (CBF36_10280, A0A429ZCF1)
  L-citrulline + L-aspartate + ATP = 2-(N(omega)-L-arginino)succinate + AMP + diphosphate + H(+) [RHEA:10932]
Step 3 of 3: argininosuccinate lyase (EC 4.3.2.1). Genes: argH (CBF36_10285, A0A429ZCF3)
  2-(N(omega)-L-arginino)succinate = fumarate + L-arginine [RHEA:24020]

Not placed at a step:
Other members. Genes: argR (CBF36_04840, A0A429ZMC5), argR (CBF36_04175, A0A429ZN13)
